Organism: Cardamine hirsuta
Source: MapMan bin assignment (PLAZA 5.0)

Genes assigned to this bin (1):
- CARHR086810

MapMan bin: Cellular respiration > oxidative phosphorylation > NADH dehydrogenase complex > non-core modules > alpha subcomplex > component NDUFA6
Identifier: 2.4.1.4.1.5
Parent bin: Cellular respiration > oxidative phosphorylation > NADH dehydrogenase complex > non-core modules > alpha subcomplex
